Pentose phosphate pathway in Aeromonas dhakensis

Class: Carbohydrate degradation. Proteins placed by automatic annotation (unreviewed entries).

Sub-pathway: D-ribose 5-phosphate from D-ribulose 5-phosphate (non-oxidative stage)
Step 1 of 1: ribose-5-phosphate isomerase (EC 5.3.1.6). Genes: rpiA (HMPREF1171_01885, K1J985)
  aldehydo-D-ribose 5-phosphate = D-ribulose 5-phosphate [RHEA:14657]

Sub-pathway: D-glyceraldehyde 3-phosphate and beta-D-fructose 6-phosphate from D-ribose 5-phosphate and D-xylulose 5-phosphate (non-oxidative stage)
Step 2 of 3: transaldolase (EC 2.2.1.2). Genes: tal (HMPREF1171_00326, K1JSS9)
  D-sedoheptulose 7-phosphate + D-glyceraldehyde 3-phosphate = D-erythrose 4-phosphate + beta-D-fructose 6-phosphate [RHEA:17053]
